Organism: Legionella massiliensis. Proteins placed by automatic annotation (unreviewed entries).

Sub-pathway: glutaryl-CoA from L-lysine
Step 6 of 6: dihydrolipoyllysine-residue succinyltransferase (EC 2.3.1.61). Genes: sucB (BN59_00146, A0A078KS19)
  N(6)-[(R)-dihydrolipoyl]-L-lysyl-[protein] + succinyl-CoA = N(6)-[(R)-S(8)-succinyldihydrolipoyl]-L-lysyl-[protein] + CoA [RHEA:15213]

Pathway: L-lysine degradation via saccharopine pathway (amino-acid degradation) in Legionella massiliensis.
